# Vesicle trafficking > post-Golgi trafficking > target membrane fusion > membrane fusion complexes > Qa-type SNARE components

Organism: Tripterygium wilfordii
Source: MapMan bin assignment (PLAZA 5.0)

Vesicle trafficking > post-Golgi trafficking > target membrane fusion > membrane fusion complexes > Qa-type SNARE components > SYP1-group component (12):
TWI09G0127, TWI32G0387, TWI32G0982, TWI38G0252, TWI38G2346, TWI60G0321, TWI60G1190, TWI73G1112, TWI74G0073, TWI75G1345, TWI77G0201, TWI79G1067

Vesicle trafficking > post-Golgi trafficking > target membrane fusion > membrane fusion complexes > Qa-type SNARE components > SYP2-group component (2):
- TWI60G0286
- TWI81G0969

Vesicle trafficking > post-Golgi trafficking > target membrane fusion > membrane fusion complexes > Qa-type SNARE components > SYP3-group component (3):
- TWI63G0194
- TWI09G0841
- TWI63G1405

Vesicle trafficking > post-Golgi trafficking > target membrane fusion > membrane fusion complexes > Qa-type SNARE components > SYP4-group component (2):
- TWI12G0132
- TWI56G1385

Vesicle trafficking > post-Golgi trafficking > target membrane fusion > membrane fusion complexes > Qa-type SNARE components > SYP8-group component (2):
- TWI09G1390
- TWI73G0601

Identifier: 22.3.5.1.1
Parent bin: Vesicle trafficking > post-Golgi trafficking > target membrane fusion > membrane fusion complexes
Child terms with annotated genes: Vesicle trafficking > post-Golgi trafficking > target membrane fusion > membrane fusion complexes > Qa-type SNARE components > SYP1-group component (12); Vesicle trafficking > post-Golgi trafficking > target membrane fusion > membrane fusion complexes > Qa-type SNARE components > SYP2-group component (2); Vesicle trafficking > post-Golgi trafficking > target membrane fusion > membrane fusion complexes > Qa-type SNARE components > SYP3-group component (3); Vesicle trafficking > post-Golgi trafficking > target membrane fusion > membrane fusion complexes > Qa-type SNARE components > SYP4-group component (2); Vesicle trafficking > post-Golgi trafficking > target membrane fusion > membrane fusion complexes > Qa-type SNARE components > SYP8-group component (2)
